Organism: Prevotella histicola F0411. Proteins placed by automatic annotation (unreviewed entries).

Sub-pathway: L-isoleucine from 2-oxobutanoate
Step 1 of 4: acetolactate synthase (EC 2.2.1.6). Genes: HMPREF9138_00767 (G6AFG3), HMPREF9138_00768 (G6AFG4)
  2 pyruvate + H(+) = (2S)-2-acetolactate + CO2 [RHEA:25249]
Step 3 of 4: dihydroxy-acid dehydratase (EC 4.2.1.9). Genes: ilvD (HMPREF9138_00769, G6AFG5)
  (2R)-2,3-dihydroxy-3-methylbutanoate = 3-methyl-2-oxobutanoate + H2O [RHEA:24809]
  (2R,3R)-2,3-dihydroxy-3-methylpentanoate = (S)-3-methyl-2-oxopentanoate + H2O [RHEA:27694]
Step 4 of 4: branched-chain-amino-acid transaminase (EC 2.6.1.42). Genes: HMPREF9138_01147 (G6AGC0)
  L-valine + 2-oxoglutarate = 3-methyl-2-oxobutanoate + L-glutamate [RHEA:24813]
  L-isoleucine + 2-oxoglutarate = (S)-3-methyl-2-oxopentanoate + L-glutamate [RHEA:24801]
  L-leucine + 2-oxoglutarate = 4-methyl-2-oxopentanoate + L-glutamate [RHEA:18321]

Not placed at a step:
Other members. Genes: HMPREF9138_00765 (G6AFG1)

Pathway: L-isoleucine biosynthesis (amino-acid biosynthesis) in Prevotella histicola F0411.
